Organism: Ipomoea triloba

Inferred computationally, by protein orthology, from the curated rice pathway; names of forms and residue numbers follow that pathway's proteins.

Steps (the source gives no order; links and order are inferred where one step's product is used by another):

1. Physical interaction of GPA3 with VPS9A
Reaction: LOC115998119 [trans-Golgi network membrane] + LOC116007296 [cytosol] => GPA3-VPS9a complex [trans-Golgi network membrane]
Where:
  GPA3-VPS9a complex = complex of LOC115998119, LOC116007296
Next: step 2, step 3

2. Conversion of Rab5a:GDP into Rab5a:GTP
Reaction: Rab5a:GDP [Golgi-associated vesicle] + GTP [cytosol] => Rab5a:GTP [Golgi-associated vesicle] + GDP [cytosol]
Activated by: GPA3-VPS9a complex [trans-Golgi network membrane]
Where:
  Rab5a:GDP = complex of Homologues of Rab5a, GDP
  Homologues of Rab5a = any of LOC116033472, LOC116031357
  Rab5a:GTP = complex of Homologues of Rab5a, GTP
Next: step 3

3. Physical interaction of GPA3 with Rab5a via VPS9a
Reaction: GPA3-VPS9a complex [trans-Golgi network membrane] + Rab5a:GTP [Golgi-associated vesicle] => GPA3-VPS9a-Rab5a:GTP [Golgi-associated vesicle]
Where:
  GPA3-VPS9a-Rab5a:GTP = complex of GPA3-VPS9a complex, Rab5a:GTP

4. Synthesis of highly branched alpha-glucan
Reaction: a 1,4-alpha-D-glucan => a 1,4-alpha-D-glucan
Takes place in: plastid stroma
Catalysed by: BE, 1,4-alpha-glucan branching enzyme activity (EC 2.4.1.18)
Where:
  a 1,4-alpha-D-glucan = (1->4)-alpha-D-glucan
  BE = any of LOC116025473, LOC116006957
Next: step 7, step 5

5. Synthesis of amylose
Reaction: ADP-alpha-D-glucose + a 1,4-alpha-D-glucan => ADP + amylose
Takes place in: plastid stroma
Catalysed by: LOC116027359, alpha-1,4-glucan glucosyltransferase (NDP-glucose donor) activity (EC 2.4.1.242)
Where:
  ADP-alpha-D-glucose = ADP alpha-D-glucoside
Next: step 6

6. Conversion of amylose to amylopectin
Reaction: amylose => amylopectin
Takes place in: plastid stroma

7. Synthesis of amylopectin
Reaction: a 1,4-alpha-D-glucan => amylopectin
Takes place in: plastid stroma
Catalysed by: LOC115996785, isoamylase activity (EC 3.2.1.68)

Genes (sub-pathways included) (34): LOC115995746, LOC115996548, LOC115996785, LOC115998119, LOC115999029, LOC116000520, LOC116006678, LOC116006957, LOC116007296, LOC116009158, LOC116009644, LOC116010377, LOC116012556, LOC116014210, LOC116016687, LOC116016844, LOC116020738, LOC116021268, LOC116022148, LOC116025278, LOC116025473, LOC116027359, LOC116027735, LOC116028146, LOC116029462, LOC116029626, LOC116031357, LOC116031893, LOC116032187, LOC116032534, LOC116032846, LOC116033472, itb09g17690, itb13g23180

These steps make up the pathway: Regulatory network of nutrient accumulation
Plant Reactome R-ITR-9626305

Parent pathway: Seed development
Contains the pathways:
- Starch biosynthesis